A KEGG organism pathway
Organism: Tachyglossus aculeatus (Australian echidna) (Eukaryotes > Animals > Mammals > Monotremata)
Derived from the reference map by orthology, which does not show that the pathway is active here.
Only part of this genome's gene assignments is listed here.

Interactions and regulation (reference wiring, genes placed by orthology):
- Key: -> activation, -| inhibition, => induced expression, =| repressed expression, --- binding, -+- dissociation, ..> indirect effect, -/- lost interaction, ... state change.
- RPTOR --- MTOR
- MTOR --- MLST8
- the complex of RPTOR + MTOR + MLST8 -| the complex of ULK2 + ATG13 + ATG101 (phosphorylation)
- the complex of RPTOR + MTOR + MLST8 -> IGBP1
- IGBP1 -> PPP2CB/PPP2CA
- PPP2CB/PPP2CA -| the complex of ULK2 + ATG13 + ATG101 (dephosphorylation)
- ULK2 -> ATG13
- ATG13 --- ATG101
- PIK3C3 -> 1-Phosphatidyl-D-myo-inositol (phosphorylation)
- ATG10 -> ATG12
- ATG5 --- ATG12
- ATG16L1 --- the complex of ATG12 + ATG5
- the complex of ATG16L1 + ATG12 + ATG5 -> GABARAPL2/GABARAP/119939301 [GABARAP] (indirect effect)
- the complex of ATG16L1 + ATG12 + ATG5 -> ATG3
- ATG3 -> GABARAPL2/GABARAP/119939301 [GABARAP]
- ATG4A group (ATG4A, ATG4B, ATG4C, ATG4D) -> GABARAPL2/GABARAP/119939301 [GABARAP]
- ATG4A group -| the complex of GABARAPL2/GABARAP/119939301 [GABARAP] + Phosphatidylethanolamine
- ATG7 -> ATG12; GABARAPL2/GABARAP/119939301 [GABARAP]

Genes:
- PIK3C3 (119925635): phosphatidylinositol 3-kinase [K00914; EC 2.7.1.137]
- PPP2CB (119939119): serine/threonine-protein phosphatase 2A catalytic subunit [K04382; EC 3.1.3.16]
- PPP2CA (119950117): serine/threonine-protein phosphatase 2A catalytic subunit [K04382; EC 3.1.3.16]
- MTOR (119928157): serine/threonine-protein kinase mTOR [K07203; EC 2.7.11.1]
- RPTOR (119922003): regulatory associated protein of mTOR [K07204]
- MLST8 (119942281): target of rapamycin complex subunit LST8 [K08266]
- ULK2 (119938966): serine/threonine-protein kinase ULK2 [K08269; EC 2.7.11.1]
- ATG13 (119944184): autophagy-related protein 13 [K08331]
- PIK3R4 (119945430): phosphoinositide-3-kinase, regulatory subunit 4 [K08333; EC 2.7.11.1]
- BECN1 (119934155): beclin [K08334]
- ATG12 (119948115): ubiquitin-like protein ATG12 [K08336]
- ATG7 (119950202): ubiquitin-like modifier-activating enzyme ATG7 [K08337]
- ATG5 (119940592): autophagy-related protein 5 [K08339]
- GABARAPL2 (119934594): GABA(A) receptor-associated protein [K08341]
- 119939301: GABA(A) receptor-associated protein [K08341]
- GABARAP (119947133): GABA(A) receptor-associated protein [K08341]
- ATG4A (119930068): cysteine protease ATG4 [K08342; EC 3.4.22.-]
- ATG4B (119930487): cysteine protease ATG4 [K08342; EC 3.4.22.-]
- ATG4C (119933357): cysteine protease ATG4 [K08342; EC 3.4.22.-]
- ATG4D (119949477): cysteine protease ATG4 [K08342; EC 3.4.22.-]
- ATG3 (119934047): ubiquitin-like-conjugating enzyme ATG3 [K08343]
- IGBP1 (119929853): immunoglobulin-binding protein 1 [K17606]
- ATG10 (119944684): ubiquitin-like-conjugating enzyme ATG10 [K17888]
- ATG16L1 (119933007): autophagy-related protein 16-1 [K17890]
- ATG2B (119930038): autophagy-related protein 2 [K17906]
- ATG2A (119943471): autophagy-related protein 2 [K17906]
- ATG9A (119925441): autophagy-related protein 9 [K17907]
- ATG9B (119936092): autophagy-related protein 9 [K17907]
- WIPI1 (119937734): autophagy-related protein 18 [K17908]
- WIPI2 (119941936): autophagy-related protein 18 [K17908]
- ATG101 (119933308): autophagy-related protein 101 [K19730]

Name of this pathway: Autophagy - other - Tachyglossus aculeatus (Australian echidna)
KEGG pathway tacu04136
Class: Cellular Processes > Transport and catabolism
